L-tyrosine biosynthesis in Cudoniella acicularis

Class: Amino-acid biosynthesis. Proteins placed by automatic annotation (unreviewed entries).

Sub-pathway: (4-hydroxyphenyl)pyruvate from prephenate (NADP(+) route)
Step 1 of 1: prephenate dehydrogenase (NADP(+)) (EC 1.3.1.13). Genes: G7Y89_g827 (A0A8H4RY34)
  prephenate + NADP(+) = 3-(4-hydroxyphenyl)pyruvate + CO2 + NADPH [RHEA:21640]
